Organism: Lacicoccus alkaliphilus DSM 16010. Proteins placed by automatic annotation (unreviewed entries).

Member: molybdopterin molybdotransferase (EC 2.10.1.1). Genes: SAMN02745189_01329 (A0A1M7F4F4)
  adenylyl-molybdopterin + molybdate = Mo-molybdopterin + AMP + H(+) [RHEA:35047]
Member: GTP 3',8-cyclase (EC 4.1.99.22). Genes: moaA (SAMN02745189_01334, A0A1M7F4Z0)
  GTP + AH2 + S-adenosyl-L-methionine = (8S)-3',8-cyclo-7,8-dihydroguanosine 5'-triphosphate + 5'-deoxyadenosine + L-methionine + A + H(+) [RHEA:49576]
Other members. Genes: SAMN02745189_01327 (A0A1M7F454), SAMN02745189_01328 (A0A1M7F456)

Pathway: molybdopterin biosynthesis (cofactor biosynthesis) in Lacicoccus alkaliphilus DSM 16010.
